# Carbohydrate metabolism > nucleotide sugar biosynthesis > GDP-D-mannose biosynthesis

Organism: Marchantia polymorpha
Source: MapMan bin assignment (MapMan store resource 538)

Carbohydrate metabolism > nucleotide sugar biosynthesis > GDP-D-mannose biosynthesis > GDP-D-mannose pyrophosphorylase (VTC1) (1):
mapoly0034s0043

Carbohydrate metabolism > nucleotide sugar biosynthesis > GDP-D-mannose biosynthesis > GDP-D-mannose pyrophosphorylase activator (KONJAC) (1):
mapoly0163s0013

Carbohydrate metabolism > nucleotide sugar biosynthesis > GDP-D-mannose biosynthesis > GDP-D-mannose pyrophosphohydrolase (NUDT9) (1):
- mapoly0128s0008

Identifier: 3.13.1
Parent bin: Carbohydrate metabolism > nucleotide sugar biosynthesis
Child terms with annotated genes: Carbohydrate metabolism > nucleotide sugar biosynthesis > GDP-D-mannose biosynthesis > GDP-D-mannose pyrophosphorylase (VTC1) (1); Carbohydrate metabolism > nucleotide sugar biosynthesis > GDP-D-mannose biosynthesis > GDP-D-mannose pyrophosphorylase activator (KONJAC) (1); Carbohydrate metabolism > nucleotide sugar biosynthesis > GDP-D-mannose biosynthesis > GDP-D-mannose pyrophosphohydrolase (NUDT9) (1)
